L-proline biosynthesis in Martelella mediterranea DSM 17316

Class: Amino-acid biosynthesis. Proteins placed by automatic annotation (unreviewed entries).

Sub-pathway: L-glutamate 5-semialdehyde from L-glutamate
Step 1 of 2: glutamate 5-kinase (EC 2.7.2.11). Genes: proB (Mame_01759, A0A1U9Z086)
  L-glutamate + ATP = L-glutamyl 5-phosphate + ADP [RHEA:14877]
Step 2 of 2: glutamate-5-semialdehyde dehydrogenase (EC 1.2.1.41). Genes: proA_4 (Mame_01758, A0A1U9Z097)
  L-glutamate 5-semialdehyde + phosphate + NADP(+) = L-glutamyl 5-phosphate + NADPH + H(+) [RHEA:19541]

Sub-pathway: L-proline from L-glutamate 5-semialdehyde
Step 1 of 1: pyrroline-5-carboxylate reductase (EC 1.5.1.2). Genes: proC (Mame_04024, A0A1U9Z6N3)
  L-proline + NADP(+) = (S)-1-pyrroline-5-carboxylate + NADPH + 2 H(+) [RHEA:14109]
  L-proline + NAD(+) = (S)-1-pyrroline-5-carboxylate + NADH + 2 H(+) [RHEA:14105]
